Organism: Sorghum bicolor
Source: MapMan bin assignment (PLAZA 5.0)

Genes assigned to this bin (2):
- LOC8074521 (protein DELETION OF SUV3 SUPPRESSOR 1(I))
- LOC8079638 (protein DELETION OF SUV3 SUPPRESSOR 1(I))

MapMan bin: RNA processing > messenger ribonucleoparticle (mRNP) export > TREX-2 mRNP trafficking complex > component DSS1/Sem1
Identifier: 16.10.2.4
Parent bin: RNA processing > messenger ribonucleoparticle (mRNP) export > TREX-2 mRNP trafficking complex
